Organism: Xanthomonas theicola. Proteins placed by automatic annotation (unreviewed entries).

Sub-pathway: 2-hydroxy-3-oxobutyl phosphate from D-ribulose 5-phosphate
Step 1 of 1: 3,4-dihydroxy-2-butanone-4-phosphate synthase (EC 4.1.99.12). Genes: ribB (XthCFBP4691_02165, A0A2S6ZKS0)
  D-ribulose 5-phosphate = (2S)-2-hydroxy-3-oxobutyl phosphate + formate + H(+) [RHEA:18457]

Sub-pathway: 5-amino-6-(D-ribitylamino)uracil from GTP
Step 1 of 4: GTP cyclohydrolase II (EC 3.5.4.25). Genes: ribA (XthCFBP4691_08135, A0A2S6ZGF9)
  GTP + 4 H2O = 2,5-diamino-6-hydroxy-4-(5-phosphoribosylamino)-pyrimidine + formate + 2 phosphate + 3 H(+) [RHEA:23704]
Step 2 of 4: diaminohydroxyphosphoribosylaminopyrimidine deaminase (EC 3.5.4.26); 5-amino-6-(5-phosphoribosylamino)uracil reductase (EC 1.1.1.193). Genes: ribD (XthCFBP4691_02175, A0A2S6ZKL9)
  2,5-diamino-6-hydroxy-4-(5-phosphoribosylamino)-pyrimidine + H2O + H(+) = 5-amino-6-(5-phospho-D-ribosylamino)uracil + NH4(+) [RHEA:21868]
  5-amino-6-(5-phospho-D-ribitylamino)uracil + NADP(+) = 5-amino-6-(5-phospho-D-ribosylamino)uracil + NADPH + H(+) [RHEA:17845]

Sub-pathway: riboflavin from 2-hydroxy-3-oxobutyl phosphate and 5-amino-6-(D-ribitylamino)uracil
Step 1 of 2: 6,7-dimethyl-8-ribityllumazine synthase (EC 2.5.1.78). Genes: ribH (XthCFBP4691_02160, A0A2S6ZKL7)
  (2S)-2-hydroxy-3-oxobutyl phosphate + 5-amino-6-(D-ribitylamino)uracil = 6,7-dimethyl-8-(1-D-ribityl)lumazine + phosphate + 2 H2O + H(+) [RHEA:26152]

Pathway: riboflavin biosynthesis (cofactor biosynthesis) in Xanthomonas theicola.
